L-tryptophan biosynthesis in Serinicoccus chungangensis

Class: Amino-acid biosynthesis. Proteins placed by automatic annotation (unreviewed entries).

Sub-pathway: L-tryptophan from chorismate
Step 2 of 5: anthranilate phosphoribosyltransferase (EC 2.4.2.18). Genes: trpD (AVL62_01685, A0A0W8I5M8)
  N-(5-phospho-beta-D-ribosyl)anthranilate + diphosphate = 5-phospho-alpha-D-ribose 1-diphosphate + anthranilate [RHEA:11768]
Step 4 of 5: indole-3-glycerol-phosphate synthase (EC 4.1.1.48). Genes: trpC (AVL62_03340, A0A0W8I7B0)
  1-(2-carboxyphenylamino)-1-deoxy-D-ribulose 5-phosphate + H(+) = (1S,2R)-1-C-(indol-3-yl)glycerol 3-phosphate + CO2 + H2O [RHEA:23476]
Step 5 of 5: tryptophan synthase (EC 4.2.1.20). Genes: trpA (AVL62_03350, A0A0W8I6S2), trpB (AVL62_03345, A0A0W8I7A9)
  (1S,2R)-1-C-(indol-3-yl)glycerol 3-phosphate + L-serine = D-glyceraldehyde 3-phosphate + L-tryptophan + H2O [RHEA:10532]
